Organism: Brachypodium distachyon
Source: MapMan bin assignment (PLAZA 5.0)

Genes assigned to this bin (5):
- LOC100823600 (acyl carrier protein 1, chloroplastic)
- LOC100835674 (acyl carrier protein 2, chloroplastic)
- LOC100825155 (acyl carrier protein 2, chloroplastic)
- LOC100840141 (acyl carrier protein 3, chloroplastic)
- LOC100837613 (acyl carrier protein 1, chloroplastic)

MapMan bin: Lipid metabolism > fatty acid biosynthesis > plastidial fatty acid synthase (ptFAS) system > acyl carrier protein (ptACP)
Identifier: 5.1.4.1
Parent bin: Lipid metabolism > fatty acid biosynthesis > plastidial fatty acid synthase (ptFAS) system
